Pathway: Steroid degradation - Fulvivirga ligni
KEGG pathway flw00984
Organism: Fulvivirga ligni (Prokaryotes > Bacteria > Bacteroidota > Fulvivirga)
Projected from a reference pathway through KEGG orthologs, so not all of it need apply to this organism.
Class: Metabolism > Xenobiotics biodegradation and metabolism

Reactions
* Cholesterol => Cholest-4-en-3-one. Cholesterol + Oxygen <=> Cholest-4-en-3-one + Hydrogen peroxide (R01459, EC 1.1.3.6). Catalysed by cholesterol oxidase: LVD16_15950.
* 3-[(3aS,4S,5R,7aS)-5-Hydroxy-7a-methyl-1-oxooctahydro-1H-inden-4-yl]-3-oxopropanoyl-CoA => Acetyl-CoA + (3aS,4S,5R,7aS)-5-Hydroxy-7a-methyl-1-oxooctahydro-1H-indene-4-carboxyl-CoA. 3-[(3aS,4S,5R,7aS)-5-Hydroxy-7a-methyl-1-oxooctahydro-1H-inden-4-yl]-3-oxopropanoyl-CoA + CoA <=> (3aS,4S,5R,7aS)-5-Hydroxy-7a-methyl-1-oxooctahydro-1H-indene-4-carboxyl-CoA + Acetyl-CoA (R13479, EC 2.3.1.16). Catalysed by acetyl-CoA acyltransferase: LVD16_04310.
* 9-Carboxy-6-methyl-3,7-dioxononanoyl-CoA => Acetyl-CoA + 7-Carboxy-4-methyl-5-oxoheptanoyl-CoA. 9-Carboxy-6-methyl-3,7-dioxononanoyl-CoA + CoA <=> 7-Carboxy-4-methyl-5-oxoheptanoyl-CoA + Acetyl-CoA (R13483, EC 2.3.1.16). Catalysed by acetyl-CoA acyltransferase: LVD16_04310.
* 3,24-Dioxocholest-4-en-26-oyl-CoA => Propanoyl-CoA + 3-Oxochol-4-en-24-oyl-CoA. 3,24-Dioxocholest-4-en-26-oyl-CoA + CoA <=> 3-Oxochol-4-en-24-oyl-CoA + Propanoyl-CoA (R13467, EC 2.3.1.16). Catalysed by acetyl-CoA acyltransferase: LVD16_04310.
* 3,22-Dioxochol-4-en-24-oyl-CoA => Acetyl-CoA + 3-Oxopregnene-20-carboxyl-CoA. 3,22-Dioxochol-4-en-24-oyl-CoA + CoA <=> 3-Oxopregnene-20-carboxyl-CoA + Acetyl-CoA (R13471, EC 2.3.1.16). Catalysed by acetyl-CoA acyltransferase: LVD16_04310.
